MapMan bin: Coenzyme metabolism > iron-sulfur cluster assembly machinery > plastidial SUF system > assembly phase > SUF-BCD scaffold complex > component SUF-B
Species: Eucalyptus grandis
Database: MapMan bin assignment (PLAZA 5.0)
Identifier: 7.11.1.1.1.1
Parent bin: Coenzyme metabolism > iron-sulfur cluster assembly machinery > plastidial SUF system > assembly phase > SUF-BCD scaffold complex

Genes assigned to this bin (1):
- LOC104447599 (UPF0051 protein ABCI8, chloroplastic)
